Staphylococcus pseudintermedius HSP259

Carbohydrate-active enzymes of this genome, by CAZy family (locus or protein name [GenBank protein]).
Taxonomy ID: 283734
Lineage: cellular organisms; Bacteria; Bacillati; Bacillota; Bacilli; Caryophanales; Staphylococcaceae; Staphylococcus; Staphylococcus intermedius group
Glycoside Hydrolases (GH) in 17 proteins; GlycosylTransferases (GT) in 26 proteins; Carbohydrate Esterases (CE) in 2 proteins; Carbohydrate-Binding Modules (CBM) in 3 proteins

GH1
  K9E96_03105 (LacG) [UAR95567.1]
  K9E96_00340 [UAR95052.1]
GH2
  K9E96_01240 [UAR95219.1]
GH4
  K9E96_11710 [UAR94883.1]
GH13
  K9E96_00515 [UAR96081.1]
  K9E96_11485 (TreC) [UAR94845.1]
GH20
  K9E96_00740 [UAR95125.1]
GH23
  K9E96_11985 [UAR94931.1]
GH32
  K9E96_03900 [UAR95699.1]
GH33
  K9E96_08875 [UAR96146.1]
GH35
  K9E96_00635 [UAR95104.1]
GH73
  K9E96_01460 [UAR95259.1]
  K9E96_05020 [UAR95872.1]
  K9E96_08660 [UAR94342.1]
  K9E96_02530 [UAR95462.1]
GH101
  K9E96_00610 [UAR95099.1]
GHnc
  K9E96_01710 [UAR95307.1]
GT2
  K9E96_01505 [UAR96087.1]
  K9E96_10005 [UAR94590.1]
  K9E96_09940 (fragment) [UAR94578.1]
  K9E96_00760 (PgaC) [UAR95129.1]
  K9E96_08625 [UAR94336.1]
  K9E96_09935 (fragment) [UAR94577.1]
  K9E96_01510 [UAR95268.1]
GT4
  K9E96_02205 [UAR95400.1]
  K9E96_06595 (BshA) [UAR93960.1]
  K9E96_00970 (GtfA) [UAR95168.1]
  K9E96_08595 [UAR94330.1]
  K9E96_01215 [UAR95214.1]
  K9E96_01530 [UAR95272.1]
  K9E96_01515 (fragment) [UAR95269.1]
  K9E96_08610 [UAR94333.1]
  K9E96_01520 (fragment) [UAR95270.1]
GT8
  K9E96_00975 (GtfB) [UAR95169.1]
GT26
  K9E96_10360 [UAR94655.1]
GT28
  K9E96_06755 [UAR93991.1]
  K9E96_08830 [UAR94372.1]
GT51
  K9E96_04320 (SgtB) [UAR95776.1]
  K9E96_06635 [UAR93968.1]
  K9E96_05220 [UAR95911.1]
GT119
  K9E96_03670 [UAR95666.1]
  K9E96_08300 [UAR94273.1]
GTnc
  K9E96_10050 [UAR94597.1]
CE4
  K9E96_00750 (IcaB) [UAR95127.1]
CE9
  K9E96_00660 (NagA) [UAR95109.1]
CBM50
  K9E96_06460 (EbpS) [UAR93936.1]
CBM50+CBM50
  K9E96_10215 [UAR94628.1]
CBM50+CBM50+CBM50
  K9E96_11595 [UAR94864.1]